# Cellular respiration > oxidative phosphorylation > NADH dehydrogenase complex > module N (electron input)

Organism: Cucumis sativus L.
Source: MapMan bin assignment (PLAZA 5.0)

Cellular respiration > oxidative phosphorylation > NADH dehydrogenase complex > module N (electron input) > component NQO1 (1):
- CsaV3_3G039600

Cellular respiration > oxidative phosphorylation > NADH dehydrogenase complex > module N (electron input) > component NQO2 (1):
CsaV3_4G001900

Cellular respiration > oxidative phosphorylation > NADH dehydrogenase complex > module N (electron input) > component NQO3 (1):
- CsaV3_3G017880

Identifier: 2.4.1.1
Parent bin: Cellular respiration > oxidative phosphorylation > NADH dehydrogenase complex
Child terms with annotated genes: Cellular respiration > oxidative phosphorylation > NADH dehydrogenase complex > module N (electron input) > component NQO1 (1); Cellular respiration > oxidative phosphorylation > NADH dehydrogenase complex > module N (electron input) > component NQO2 (1); Cellular respiration > oxidative phosphorylation > NADH dehydrogenase complex > module N (electron input) > component NQO3 (1)
